Menaquinone biosynthesis in Salegentibacter salinarum

Class: Quinol/quinone metabolism. Proteins placed by automatic annotation (unreviewed entries).

Sub-pathway: menaquinol from 1,4-dihydroxy-2-naphthoate
Step 1 of 2: 1,4-dihydroxy-2-naphthoate polyprenyltransferase (EC 2.5.1.74). Genes: menA (APR41_16370, A0A2N0TX91)
  an all-trans-polyprenyl diphosphate + 1,4-dihydroxy-2-naphthoate + H(+) = a 2-demethylmenaquinol + CO2 + diphosphate [RHEA:26478]
Step 2 of 2: demethylmenaquinone methyltransferase (EC 2.1.1.163). Genes: menG (APR41_17415, A0A2N0TW02)
  a 2-demethylmenaquinol + S-adenosyl-L-methionine = a menaquinol + S-adenosyl-L-homocysteine + H(+) [RHEA:42640]

Not placed at a step:
Member: 2-succinyl-5-enolpyruvyl-6-hydroxy-3-cyclohexene-1-carboxylic-acid synthase (EC 2.2.1.9). Genes: menD (APR41_07805, A0A2N0TPP8)
  isochorismate + 2-oxoglutarate + H(+) = 5-enolpyruvoyl-6-hydroxy-2-succinyl-cyclohex-3-ene-1-carboxylate + CO2 [RHEA:25593]
Member: 1,4-dihydroxy-2-naphthoyl-CoA synthase (EC 4.1.3.36). Genes: menB (APR41_07825, A0A2N0TPR8)
  2-succinylbenzoyl-CoA + H(+) = 1,4-dihydroxy-2-naphthoyl-CoA + H2O [RHEA:26562]
